Organism: Cellulosilyticum lentocellum DSM 5427, genome GCF_000178835.2 (Clostridia); 12 of 12 orthologous groups of one pathway present.

- ArgA, N-acetylglutamate synthase (COG1246; EC 2.3.1.1): CLOLE_RS17410 (WP_013658428.1, 284 aa), CLOLE_RS19825 (WP_013658904.1, 150 aa), CLOLE_RS23150 (WP_041713873.1, 154 aa)
- ArgJ, Glutamate N-acetyltransferase (ornithine transacetylase) (COG1364; EC 2.3.1.1;EC 2.3.1.35): CLOLE_RS07150 (WP_013656416.1, 406 aa)
- ArgB, N-acetylglutamate kinase (COG0548; EC 2.7.2.8): CLOLE_RS07155 (WP_013656417.1, 289 aa)
- ArgC, N-acetyl-gamma-glutamylphosphate reductase (COG0002; EC 1.2.1.38): CLOLE_RS19300 (WP_013658804.1, 323 aa)
- ArgD, Acetylornithine aminotransferase (COG0160; EC 2.6.1.11): CLOLE_RS12610 (WP_013657507.1, 433 aa)
- ArgD, Acetylornithine aminotransferase (COG4992; EC 2.6.1.11;EC 2.6.1.17): CLOLE_RS07160 (WP_013656418.1, 392 aa)
- ArgE, Acetylornithine deacetylase (COG0624; EC 3.5.1.16): CLOLE_RS02975 (WP_013655584.1, 406 aa)
- CarA, Carbamoylphosphate synthase small subunit (COG0505; EC 6.3.5.5): CLOLE_RS09205 (WP_013656834.1, 355 aa)
- CarB, Carbamoylphosphate synthase large subunit (COG0458; EC 6.3.5.5): CLOLE_RS01545 (WP_013655316.1, 1068 aa), CLOLE_RS09210 (WP_013656835.1, 1081 aa)
- ArgF, Ornithine carbamoyltransferase (COG0078; EC 2.1.3.3): CLOLE_RS10495 (WP_013657089.1, 311 aa)
- ArgG, Argininosuccinate synthase (COG0137; EC 6.3.4.5): CLOLE_RS12430 (WP_013657471.1, 402 aa)
- ArgH, Argininosuccinate lyase (COG0165; EC 4.3.2.1): CLOLE_RS12435 (WP_013657472.1, 456 aa)

Pathway or system: Arginine biosynthesis.
